# Redox homeostasis > enzymatic reactive oxygen scavenging > superoxide dismutase activities > copper chaperone (CCS)

Organism: Eucalyptus grandis
Source: MapMan bin assignment (PLAZA 5.0)

Genes assigned to this bin (1):
- LOC104443753 (copper chaperone for superoxide dismutase, chloroplastic/cytosolic)

Identifier: 10.2.1.4
Parent bin: Redox homeostasis > enzymatic reactive oxygen scavenging > superoxide dismutase activities
